Tetrahydrofolate interconversion in Corynebacterium haematomassiliense

Class: One-carbon metabolism. Proteins placed by automatic annotation (unreviewed entries).

Member: glycine hydroxymethyltransferase (EC 2.1.2.1). Genes: glyA (H0193_00610, A0A7W2I2R2)
  (6R)-5,10-methylene-5,6,7,8-tetrahydrofolate + glycine + H2O = (6S)-5,6,7,8-tetrahydrofolate + L-serine [RHEA:15481]
Member: methylenetetrahydrofolate reductase (NADH) (EC 1.5.1.54); methylenetetrahydrofolate reductase [NAD(P)H] (EC 1.5.1.20). Genes: H0193_08660 (A0A7W2EBV1)
  (6S)-5-methyl-5,6,7,8-tetrahydrofolate + NAD(+) = (6R)-5,10-methylene-5,6,7,8-tetrahydrofolate + NADH + H(+) [RHEA:19821]
Member: formate--tetrahydrofolate ligase (EC 6.3.4.3). Genes: fhs (H0193_02620, A0A7W2E9Q6)
  (6S)-5,6,7,8-tetrahydrofolate + formate + ATP = (6R)-10-formyltetrahydrofolate + ADP + phosphate [RHEA:20221]
Member: methylenetetrahydrofolate dehydrogenase (NADP(+)) (EC 1.5.1.5); methenyltetrahydrofolate cyclohydrolase (EC 3.5.4.9). Genes: folD (H0193_10565, A0A7W2I4K3)
  (6R)-5,10-methylene-5,6,7,8-tetrahydrofolate + NADP(+) = (6R)-5,10-methenyltetrahydrofolate + NADPH [RHEA:22812]
  (6R)-5,10-methenyltetrahydrofolate + H2O = (6R)-10-formyltetrahydrofolate + H(+) [RHEA:23700]
